Benzoate degradation - Acidiphilium multivorum
KEGG pathway amv00362
Organism: Acidiphilium multivorum (Prokaryotes > Bacteria > Alphaproteobacteria > Acidiphilium)
Genes are placed on KEGG's reference pathway by orthology. The organism may not use every step.
Only part of this genome's gene assignments is listed here.
Class: Metabolism > Xenobiotics biodegradation and metabolism

Reactions
* 2-Oxo-2,3-dihydrofuran-5-acetate => 3-Oxoadipate. 2-Oxo-2,3-dihydrofuran-5-acetate + H2O <=> 3-Oxoadipate (R02991, EC 3.1.1.24). Catalysed by 3-oxoadipate enol-lactonase / 4-carboxymuconolactone decarboxylase: pcaL (ACMV_33480).
* 3-Oxoadipate => 3-Oxoadipyl-CoA. Succinyl-CoA + 3-Oxoadipate <=> Succinate + 3-Oxoadipyl-CoA (R02990, EC 2.8.3.6). Catalysed by 3-oxoadipate CoA-transferase, alpha subunit: pcaI (ACMV_20870); 3-oxoadipate CoA-transferase, beta subunit: pcaJ (ACMV_20860).
* 3-Oxoadipyl-CoA => Succinyl-CoA + Acetyl-CoA. Succinyl-CoA + Acetyl-CoA <=> CoA + 3-Oxoadipyl-CoA (R00829, EC 2.3.1.174). Catalysed by 3-oxoadipyl-CoA thiolase: pcaF (ACMV_20880).
* 3,4-Dihydroxybenzoate => 3-Carboxy-cis,cis-muconate. 3,4-Dihydroxybenzoate + Oxygen <=> 3-Carboxy-cis,cis-muconate (R01631, EC 1.13.11.3). Catalysed by protocatechuate 3,4-dioxygenase, alpha subunit: pcaG (ACMV_20890); protocatechuate 3,4-dioxygenase, beta subunit: pcaH (ACMV_20900).
* 3-Carboxy-cis,cis-muconate => 2-Carboxy-2,5-dihydro-5-oxofuran-2-acetate. 2-Carboxy-2,5-dihydro-5-oxofuran-2-acetate <=> 3-Carboxy-cis,cis-muconate (R03307, EC 5.5.1.2). Catalysed by 3-carboxy-cis,cis-muconate cycloisomerase: pcaB (ACMV_28000), ACMV_30760.
* 2-Carboxy-2,5-dihydro-5-oxofuran-2-acetate <=> 2-Oxo-2,3-dihydrofuran-5-acetate. 2-Carboxy-2,5-dihydro-5-oxofuran-2-acetate <=> 2-Oxo-2,3-dihydrofuran-5-acetate + CO2 (R03470, EC 4.1.1.44). Catalysed by 4-carboxymuconolactone decarboxylase: ACMV_00280; 3-oxoadipate enol-lactonase / 4-carboxymuconolactone decarboxylase: pcaL.
* 4-Hydroxybenzoate <=> 3,4-Dihydroxybenzoate. 4-Hydroxybenzoate + Oxygen + NADPH + H+ <=> 3,4-Dihydroxybenzoate + NADP+ + H2O (R01298, EC 1.14.13.2). Catalysed by p-hydroxybenzoate 3-monooxygenase: pobA (ACMV_20910).
* 3-Hydroxypimeloyl-CoA => 3-Oxopimeloyl-CoA. 3-Hydroxypimeloyl-CoA + NAD+ <=> 3-Oxopimeloyl-CoA + NADH + H+ (R05305, EC 1.1.1.35). Catalysed by 3-hydroxyacyl-CoA dehydrogenase: ACMV_00060.
* (S)-3-Hydroxybutanoyl-CoA => Acetoacetyl-CoA. (S)-3-Hydroxybutanoyl-CoA + NADP+ <=> Acetoacetyl-CoA + NADPH + H+ (R01976, EC 1.1.1.157). Catalysed by 3-hydroxybutyryl-CoA dehydrogenase: ACMV_01710.
* Acetoacetyl-CoA => Acetyl-CoA. 2 Acetyl-CoA <=> CoA + Acetoacetyl-CoA (R00238, EC 2.3.1.9). Catalysed by acetyl-CoA C-acetyltransferase: fadI (ACMV_12970), ACMV_16220, phbA (ACMV_25100), ACMV_27250.
* (1E)-4-Oxobut-1-ene-1,2,4-tricarboxylate => 4-Carboxy-4-hydroxy-2-oxoadipate. 4-Carboxy-4-hydroxy-2-oxoadipate <=> (1E)-4-Oxobut-1-ene-1,2,4-tricarboxylate + H2O (R04478, EC 4.2.1.83). Catalysed by 4-oxalmesaconate hydratase: ligJ (ACMV_19660).
